Pyruvate oxidation in Methylacidimicrobium AP8

Genome GCF_903064525.1 (Verrucomicrobiota); 5 of 10 orthologous groups present.

- AcoB, Pyruvate/2-oxoglutarate/acetoin dehydrogenase complex, dehydrogenase (E1) component, beta subunit (COG0022; EC 1.2.4.1): MTHMO_RS07785 (WP_202214269.1, 324 aa)
- AceF, Pyruvate/2-oxoglutarate dehydrogenase complex, dihydrolipoamide acyltransferase (E2) component (COG0508; EC 2.3.1.12): MTHMO_RS07815 (WP_202214883.1, 418 aa), MTHMO_RS10050 (WP_202214651.1, 398 aa)
- PorG, Pyruvate:ferredoxin oxidoreductase or related 2-oxoacid:ferredoxin oxidoreductase, gamma subunit (COG1014; EC 1.2.7.1): MTHMO_RS07800 (WP_202214272.1, 1190 aa)
- AcoA, TPP-dependent pyruvate or acetoin dehydrogenase subunit alpha (COG1071; EC 1.2.4.1): MTHMO_RS07780 (WP_237394843.1, 350 aa)
- PDC1, TPP-dependent 2-oxoacid decarboxylase, includes indolepyruvate decarboxylase (COG3961; EC 4.1.1.1): MTHMO_RS00480 (WP_202213044.1, 551 aa)
Not found in this genome: PorA (COG0674), PorB (COG1013), PorD (COG1144), PflD (COG1882), AceE (COG2609)
